L-threonine biosynthesis in Klebsiella aerogenes KCTC 2190

Class: Amino-acid biosynthesis. Proteins placed by automatic annotation (unreviewed entries).

Sub-pathway: L-threonine from L-aspartate
Step 1 of 5: aspartate kinase (EC 2.7.2.4). Genes: EAE_08340 (A0A0H3FQ06)
  L-aspartate + ATP = 4-phospho-L-aspartate + ADP [RHEA:23776]
Step 1 of 5: aspartate kinase (EC 2.7.2.4); homoserine dehydrogenase (EC 1.1.1.3). Genes: thrA (EAE_10685, A0A0H3FRF4), metL (EAE_07600, A0A0H3FUH8)
  L-aspartate + ATP = 4-phospho-L-aspartate + ADP [RHEA:23776]
  L-homoserine + NAD(+) = L-aspartate 4-semialdehyde + NADH + H(+) [RHEA:15757]
  L-homoserine + NADP(+) = L-aspartate 4-semialdehyde + NADPH + H(+) [RHEA:15761]
Step 2 of 5: aspartate-semialdehyde dehydrogenase (EC 1.2.1.11). Genes: asd (EAE_05400, A0A0H3FKW7)
  L-aspartate 4-semialdehyde + phosphate + NADP(+) = 4-phospho-L-aspartate + NADPH + H(+) [RHEA:24284]
Step 4 of 5: homoserine kinase (EC 2.7.1.39). Genes: thrB (EAE_10690, A0A0H3FNP5)
  L-homoserine + ATP = O-phospho-L-homoserine + ADP + H(+) [RHEA:13985]
Step 5 of 5: threonine synthase (EC 4.2.3.1). Genes: EAE_10695 (A0A0H3FW50)
  O-phospho-L-homoserine + H2O = L-threonine + phosphate [RHEA:10840]
